# Cell wall organisation > hemicellulose > xyloglucan > biosynthesis > galactosyltransferase (XLT2)

Organism: Helianthus annuus
Source: MapMan bin assignment (PLAZA 5.0)

Genes assigned to this bin (3):
- HanXRQChr14g0461921
- HanXRQChr14g0449671
- HanXRQChr07g0206321

Identifier: 21.2.1.1.6
Parent bin: Cell wall organisation > hemicellulose > xyloglucan > biosynthesis
